Myo-inositol biosynthesis in Plasmodium vinckei petteri

Class: Polyol metabolism. Proteins placed by automatic annotation (unreviewed entries).

Sub-pathway: myo-inositol from D-glucose 6-phosphate
Step 1 of 2: inositol-3-phosphate synthase (EC 5.5.1.4). Genes: PVPCR_1101170 (W7B5J9)
  D-glucose 6-phosphate = 1D-myo-inositol 3-phosphate [RHEA:10716]
